Pentose and glucuronate interconversion in Cryobacterium roopkundense

Class: Carbohydrate metabolism. Proteins placed by automatic annotation (unreviewed entries).

Member: glucuronate isomerase (EC 5.3.1.12). Genes: GY21_18060 (A0A099J3M8)
  D-glucuronate = D-fructuronate [RHEA:13049]
